EMBL GEMs Nocardia nova SH22a: Fructose and mannose metabolism
Organism: Nocardia nova SH22a
3 reactions and 2 genes.
The model file names no subsystems; reactions are grouped by the subsystem or pathway that their identifiers have in BiGG, VMH, KEGG or MetaCyc, so a group may be only a fragment of its pathway.

- D-Fructose 1-phosphate <=> Dihydroxyacetone phosphate + D-Glyceraldehyde in the cytosol. D Fructose 1 phosphate D glyceraldehyde 3 phosphate lyase (EC 4.1.2.13), no gene assigned.
- GTP + H+ + D-Mannose 1-phosphate => GDP-D-mannose + Diphosphate in the cytosol. Mannose 1 phosphate guanylyltransferase (EC 2.7.7.13), encoded by WP_051494850.1.
- NAD+ + D-Sorbitol => D-Fructose + H+ + NADH in the cytosol. D sorbitol dehydrogenase  D fructose producing (EC 1.1.1.15), encoded by WP_038550541.1.

Genes: WP_051494850.1, WP_038550541.1